L-alanine degradation via dehydrogenase pathway in Streptomyces cahuitamycinicus

Class: Amino-acid degradation. Proteins placed by automatic annotation (unreviewed entries).

Sub-pathway: NH(3) and pyruvate from L-alanine
Step 1 of 1: alanine dehydrogenase (EC 1.4.1.1). Genes: ald (C1J00_09825, A0A2N8TTM4)
  L-alanine + NAD(+) + H2O = pyruvate + NH4(+) + NADH + H(+) [RHEA:18405]
